DTTP biosynthesis in Melaminivora alkalimesophila

Class: Pyrimidine metabolism. Proteins placed by automatic annotation (unreviewed entries).

Member: thymidylate synthase (EC 2.1.1.45). Genes: thyA (DFR36_11118, A0A317RC65)
  dUMP + (6R)-5,10-methylene-5,6,7,8-tetrahydrofolate = 7,8-dihydrofolate + dTMP [RHEA:12104]
